# Solute transport > carrier-mediated transport > MFS superfamily > SP family > hexose transporter (VGT)

Organism: Sequoiadendron giganteum
Source: MapMan bin assignment (PLAZA 5.0)

Genes assigned to this bin (2):
- SEGI_16516
- SEGI_10443

Identifier: 24.2.2.1.2
Parent bin: Solute transport > carrier-mediated transport > MFS superfamily > SP family
